5-methoxycarbonylmethyl-2-thiouridine-tRNA biosynthesis in Lynx canadensis

Class: tRNA modification. Proteins placed by automatic annotation (unreviewed entries).

Member: molybdopterin synthase sulfurtransferase (EC 2.8.1.11); molybdopterin-synthase adenylyltransferase (EC 2.7.7.80). Genes: MOCS3 (A0A667G752)
  [molybdopterin-synthase sulfur-carrier protein]-C-terminal Gly-Gly-AMP + S-sulfanyl-L-cysteinyl-[cysteine desulfurase] + AH2 = [molybdopterin-synthase sulfur-carrier protein]-C-terminal-Gly-aminoethanethioate + L-cysteinyl-[cysteine desulfurase] + A + AMP + 2 H(+) [RHEA:48612]
  [molybdopterin-synthase sulfur-carrier protein]-C-terminal Gly-Gly + ATP + H(+) = [molybdopterin-synthase sulfur-carrier protein]-C-terminal Gly-Gly-AMP + diphosphate [RHEA:43616]
Member: tRNA carboxymethyluridine synthase (EC 2.3.1.311). Genes: ELP3 (A0A667G5Q5)
  uridine(34) in tRNA + acetyl-CoA + S-adenosyl-L-methionine + H2O = 5-(carboxymethyl)uridine(34) in tRNA + 5'-deoxyadenosine + L-methionine + CoA + 2 H(+) [RHEA:61020]
Other members. Genes: ELP6 (A0A667G6K6), CTU2 (A0A667H131), ELP1 (A0A667H4P3), ELP5 (A0A667HBU3), URM1 (A0A667HGY6), ELP2 (A0A667HJM8), ELP4 (A0A667HX92), CTU1 (A0A667IWE7)
